Organism: Panicum hallii
Source: MapMan bin assignment (PLAZA 5.0)

Genes assigned to this bin (1):
- Pahal.9G027300

MapMan bin: Cellular respiration > oxidative phosphorylation > cytochrome c oxidase complex > accessory assembly components > component COX14
Identifier: 2.4.5.2.2
Parent bin: Cellular respiration > oxidative phosphorylation > cytochrome c oxidase complex > accessory assembly components
